Organism: Vibrio thalassae. Proteins placed by automatic annotation (unreviewed entries).

Member: tRNA (guanine(46)-N(7))-methyltransferase (EC 2.1.1.33). Genes: trmB (VTH8203_04406, A0A240ER79)
  guanosine(46) in tRNA + S-adenosyl-L-methionine = N(7)-methylguanosine(46) in tRNA + S-adenosyl-L-homocysteine [RHEA:42708]

Pathway: N(7)-methylguanine-tRNA biosynthesis (trna modification) in Vibrio thalassae.
